# Cell cycle organisation > cytokinesis > preprophase microtubule organization > microtubule-based motor protein (Kinesin-14)

Organism: Fragaria vesca
Source: MapMan bin assignment (PLAZA 5.0)

Genes assigned to this bin (2):
- FvH4_3g02912
- FvH4_3g21681

Identifier: 13.4.1.6
Parent bin: Cell cycle organisation > cytokinesis > preprophase microtubule organization
